7-cyano-7-deazaguanine biosynthesis in Nocardioides gansuensis

Class: Purine metabolism. Proteins placed by automatic annotation (unreviewed entries).

Member: 6-carboxytetrahydropterin synthase (EC 4.1.2.50). Genes: DDE18_08990 (A0A2T8FCI4)
  7,8-dihydroneopterin 3'-triphosphate + H2O = 6-carboxy-5,6,7,8-tetrahydropterin + triphosphate + acetaldehyde + 2 H(+) [RHEA:27966]
